Organism: Lactuca sativa
Source: LettuceCyc enzyme list, placed on PMN pathways by enzyme name (computationally predicted pathway/genome database)

Reactions in order:
1. H+ + H2O + cytidine => uridine + ammonium (EC 3.5.4.5)
   enzyme: cytidine deaminase, encoded by LSAT_1_V5_GN_5_145481, LSAT_1_V5_GN_7_37501
2. uridine + H2O => D-ribofuranose + uracil (EC 3.2.2.3)
   enzyme: uridine nucleosidase, encoded by LSAT_1_V5_GN_2_22981, LSAT_1_V5_GN_1_48340
3. 5-phospho-α-D-ribose 1-diphosphate + uracil => diphosphate + UMP (EC 2.4.2.9)
   enzyme: uracil phosphoribosyltransferase, encoded by LSAT_1_V5_GN_3_115820, LSAT_1_V5_GN_9_89160, LSAT_1_V5_GN_0_18220, LSAT_1_V5_GN_9_19861, LSAT_1_V5_GN_8_84641, LSAT_1_V5_GN_2_94120
4. uridine + ATP => H+ + UMP + ADP (EC 2.7.1.48)
   enzyme: uridine kinase, encoded by LSAT_1_V5_GN_5_44761, LSAT_1_V5_GN_5_186740, LSAT_1_V5_GN_3_115820, LSAT_1_V5_GN_3_105480, LSAT_1_V5_GN_4_13960, LSAT_1_V5_GN_1_1600, LSAT_1_V5_GN_3_110280, LSAT_1_V5_GN_9_89160, LSAT_1_V5_GN_0_18220, LSAT_1_V5_GN_1_1580, LSAT_1_V5_GN_1_15560, LSAT_1_V5_GN_8_37680, LSAT_1_V5_GN_2_94120
   follows step 1
5. cytidine + ATP => CMP + ADP + H+ (EC 2.7.1.48, 2.7.1.213)
   no enzyme is linked to this step in the database
6. ATP + UMP => ADP + UDP (EC 2.7.4.22, 2.7.4.14)
   enzyme: UMP kinase, encoded by LSAT_1_V5_GN_2_128800, LSAT_1_V5_GN_4_140001, LSAT_1_V5_GN_0_10880, LSAT_1_V5_GN_6_26780, LSAT_1_V5_GN_0_4941, LSAT_1_V5_GN_1_50681
7. ATP + UDP => ADP + UTP (EC 2.7.4.6)
   no enzyme is linked to this step in the database
8. ATP + UTP + L-glutamine + H2O => 2 H+ + ADP + phosphate + CTP + L-glutamate (EC 6.3.4.2)
   enzyme: CTP synthetase, encoded by LSAT_1_V5_GN_4_87481, LSAT_1_V5_GN_5_171580, LSAT_1_V5_GN_6_57460, LSAT_1_V5_GN_6_45900, LSAT_1_V5_GN_3_103521, LSAT_1_V5_GN_3_140860, LSAT_1_V5_GN_3_122221, LSAT_1_V5_GN_3_86380, LSAT_1_V5_GN_2_59481
9. ATP + CMP <=> ADP + CDP (EC 2.7.4.14, 2.7.4.25)
   enzyme: CMP kinase, encoded by LSAT_1_V5_GN_2_128800, LSAT_1_V5_GN_0_4941
10. ATP + CDP => ADP + CTP (EC 2.7.4.6)
   no enzyme is linked to this step in the database

Genes (34): LSAT_1_V5_GN_5_145481, LSAT_1_V5_GN_7_37501, LSAT_1_V5_GN_2_22981, LSAT_1_V5_GN_1_48340, LSAT_1_V5_GN_3_115820, LSAT_1_V5_GN_9_89160, LSAT_1_V5_GN_0_18220, LSAT_1_V5_GN_9_19861, LSAT_1_V5_GN_8_84641, LSAT_1_V5_GN_2_94120, LSAT_1_V5_GN_5_44761, LSAT_1_V5_GN_5_186740, LSAT_1_V5_GN_3_105480, LSAT_1_V5_GN_4_13960, LSAT_1_V5_GN_1_1600, LSAT_1_V5_GN_3_110280, LSAT_1_V5_GN_1_1580, LSAT_1_V5_GN_1_15560, LSAT_1_V5_GN_8_37680, LSAT_1_V5_GN_2_128800, LSAT_1_V5_GN_4_140001, LSAT_1_V5_GN_0_10880, LSAT_1_V5_GN_6_26780, LSAT_1_V5_GN_0_4941, LSAT_1_V5_GN_1_50681, LSAT_1_V5_GN_4_87481, LSAT_1_V5_GN_5_171580, LSAT_1_V5_GN_6_57460, LSAT_1_V5_GN_6_45900, LSAT_1_V5_GN_3_103521, LSAT_1_V5_GN_3_140860, LSAT_1_V5_GN_3_122221, LSAT_1_V5_GN_3_86380, LSAT_1_V5_GN_2_59481

The pathway described above is: superpathway of pyrimidine ribonucleosides salvage

Identifier: PWY-7196
Pathway class: Pyrimidine Nucleotide Salvage
Sub-pathways: CMP phosphorylation; UTP and CTP de novo biosynthesis; pyrimidine nucleobases salvage I; pyrimidine ribonucleosides salvage I; pyrimidine ribonucleosides salvage II
Linked pathways: cytidine -> transport
Evidence in the reference record: computational

Summary (from the reference record of this pathway):
General Background The essential ribonucleoside triphosphates (UTP and CTP) can be synthesized either de novo (see superpathway of pyrimidine ribonucleotides de novo biosynthesis) or by utilizing free pyrimidine bases (uracil and cytosine) or their nucleosides (uridine and cytidine) by importing them from the environment. Both free bases and nucleosides can be imported into the cell by specialized transporters [PMID 8982282, 22616996, 22857534]. On the other hand, nucleotides (which are phosphorylated) can not be imported due to their negative charge, and thus can not be salvaged from the environment. Salvage is very important for many types of organisms and cells. Studies with the plant Arabidopsis thaliana showed that uracil salvage is necessary for early development [PMID 19563437] and that uridine salvage plays a crucial role in photoassimilate allocation and partioning [PMID 21828290]. The inability to salvage uracil caused a light-dependent dramatic pale-green to albino phenotype, dwarfism and the inability to produce viable progeny in loss-of-function mutants [PMID 19563437]. In mammals it is generally accepted that only the liver and kidney maintain de novo pyrimidine and purine synthesis, and supply other tissues and organs, including the brain, with pyrimidine nucleosides (mainly uridine) and purine nucleosides and bases for nucleotide synthesis [PMID 11782482, 15772079, 16769123]. Any of the pyrimidine bases and pyrimidine nucleosides can in theory serve as a total source of pyrimidine for ribonucleoside triphosphates biosynthesis (and subsequently for deoxyribonucleoside triphosphates synthesis). It is well documented that yeast prefer to salvage nucleobases, while animals prefer the salvage of nucleosides. About This Pathway This superpathway combines multiple routes in which some organisms (including bacteria, yeast and plants) can salvage the pyrimidine ribonucleosides cytidine and uridine and convert them to the ribonucleotide UMP, which can serve as a precursor for the synthesis of all other pyrimidine nucleotides. Since most of the salvage enzymes have higher activity with uridine, most of the available cytidine is coverted to uridine by cytidine deaminase, EC 3.5.4.5, cytidine deaminase. Uridine is then converted to UMP in one of two routes. In the first route, this transformation is achieved in a single step by the enzyme uridine kinase (EC 2.7.1.48). In most organisms this enzyme is also active with cytidine, and thus can form CMP as well (although this has not been shown yet for the plant enzymes). In the second route, uridine is first hydrolyzed to the nucleobase uracil by uridine nucleosidase (EC 3.2.2.3), and the nucleobase is phosphoribosylated to UMP by the enzyme uracil phosphoribosyltransferase (EC 2.4.2.9). Mammals have not been included in this superpathway, since they do not have the enzyme uridine nucleosidase and thus can not convert uridine to uracil. They do utilize a nucleoside kinase-based pathway (see pyrimidine nucleobases salvage I).
